Dimethylallyl diphosphate biosynthesis in Pseudoalteromonas tunicata D2

Class: Isoprenoid biosynthesis. Proteins placed by automatic annotation (unreviewed entries).

Sub-pathway: dimethylallyl diphosphate from (2E)-4-hydroxy-3-methylbutenyl diphosphate
Step 1 of 1: 4-hydroxy-3-methylbut-2-enyl diphosphate reductase (EC 1.17.7.4). Genes: ispH (PTD2_11459, A4C626)
  isopentenyl diphosphate + 2 oxidized [2Fe-2S]-[ferredoxin] + H2O = (2E)-4-hydroxy-3-methylbut-2-enyl diphosphate + 2 reduced [2Fe-2S]-[ferredoxin] + 2 H(+) [RHEA:24488]
  dimethylallyl diphosphate + 2 oxidized [2Fe-2S]-[ferredoxin] + H2O = (2E)-4-hydroxy-3-methylbut-2-enyl diphosphate + 2 reduced [2Fe-2S]-[ferredoxin] + 2 H(+) [RHEA:24825]
